Organism: Populus trichocarpa
Source: MapMan bin assignment (PLAZA 5.0)

Genes assigned to this bin (5):
- LOC18106430 (pyruvate decarboxylase 1)
- LOC7460369 (pyruvate decarboxylase 2)
- LOC7468064 (pyruvate decarboxylase 2)
- LOC7472319 (pyruvate decarboxylase 1)
- LOC7476349 (pyruvate decarboxylase 1)

MapMan bin: Carbohydrate metabolism > fermentation > acetic acid biosynthesis > pyruvate decarboxylase (PDC)
Identifier: 3.11.1.1
Parent bin: Carbohydrate metabolism > fermentation > acetic acid biosynthesis
